Organism: Cucumis sativus L.
Source: MapMan bin assignment (PLAZA 5.0)

Granule initiation (4):
CsaV3_7G033140, CsaV3_3G046330, CsaV3_5G032260, CsaV3_6G039960

Biosynthesis (18):
CsaV3_1G010740, CsaV3_1G032200, CsaV3_2G014910, CsaV3_2G030420, CsaV3_3G013570, CsaV3_3G021180, CsaV3_3G036980, CsaV3_3G041330, CsaV3_3G045370, CsaV3_5G001560, CsaV3_5G005570, CsaV3_6G015080, CsaV3_6G031530, CsaV3_6G044620, CsaV3_6G051510, CsaV3_7G002310, CsaV3_7G021990, CsaV3_7G028580

Degradation (25):
CsaV3_1G012560, CsaV3_2G012230, CsaV3_2G017550, CsaV3_2G035860, CsaV3_3G002150, CsaV3_3G004100, CsaV3_3G011520, CsaV3_3G020210, CsaV3_3G042460, CsaV3_3G047730, CsaV3_4G003110, CsaV3_4G008840, CsaV3_4G009250, CsaV3_4G029230, CsaV3_4G037030, CsaV3_5G010760, CsaV3_5G031320, CsaV3_5G032400, CsaV3_5G033210, CsaV3_5G035770, CsaV3_5G035900, CsaV3_6G005730, CsaV3_6G016450, CsaV3_6G031620, CsaV3_7G003840

MapMan bin: Carbohydrate metabolism > starch metabolism
Identifier: 3.2
Parent bin: Carbohydrate metabolism
Child terms with annotated genes: Carbohydrate metabolism > starch metabolism > granule initiation (4); Carbohydrate metabolism > starch metabolism > biosynthesis (18); Carbohydrate metabolism > starch metabolism > degradation (25)
